L-valine biosynthesis in Legionella maceachernii

Class: Amino-acid biosynthesis. Proteins placed by automatic annotation (unreviewed entries).

Sub-pathway: L-valine from pyruvate
Step 4 of 4: branched-chain-amino-acid transaminase (EC 2.6.1.42). Genes: ala_1 (Lmac_1405, A0A0W0W456)
  L-isoleucine + 2-oxoglutarate = (S)-3-methyl-2-oxopentanoate + L-glutamate [RHEA:24801]
  L-valine + 2-oxoglutarate = 3-methyl-2-oxobutanoate + L-glutamate [RHEA:24813]
  L-leucine + 2-oxoglutarate = 4-methyl-2-oxopentanoate + L-glutamate [RHEA:18321]
